Organism: Acinetobacter pragensis. Proteins placed by automatic annotation (unreviewed entries).

Other members. Genes: lspA (AZH43_15490, A0A151XZM1)

Pathway: lipoprotein biosynthesis (signal peptide cleavage) (protein modification) in Acinetobacter pragensis.
